Hydrogen sulfide biosynthesis in Pseudooceanicola albus

Class: Sulfur metabolism. Proteins placed by automatic annotation (unreviewed entries).

Sub-pathway: sulfite from sulfate
Step 1 of 3: sulfate adenylyltransferase (EC 2.7.7.4); adenylyl-sulfate kinase (EC 2.7.1.25). Genes: cysC (GR170_23310, A0A6L7GB04)
  sulfate + ATP + H(+) = adenosine 5'-phosphosulfate + diphosphate [RHEA:18133]
  adenosine 5'-phosphosulfate + ATP = 3'-phosphoadenylyl sulfate + ADP + H(+) [RHEA:24152]
